EMBL GEMs Spirosoma radiotolerans DG5A: Glycerophospholipid metabolism
Organism: Spirosoma radiotolerans DG5A
121 reactions and 21 genes.
The model file names no subsystems; reactions are grouped by the subsystem or pathway that their identifiers have in BiGG, VMH, KEGG or MetaCyc, so a group may be only a fragment of its pathway.

1. Acyl-(acyl carrier protein):phosphate acyltransferase (C12:0)
   Dodecanoyl-ACP (n-C12:0ACP) + H+ + Phosphate → Acyl carrier protein + Dodecanoly-phosphate (n-C12:0)  (cytosol)
   Genes: WP_046578233.1

2. Acyl-phosphate:glycerol-3-phosphate acyltransferase (C12:0)
   Dodecanoly-phosphate (n-C12:0) + Glycerol 3-phosphate → 1-dodecanoyl-sn-glycerol 3-phosphate + H+ + Phosphate  (cytosol)
   Genes: WP_046577126.1

3. 1-tetradecanoyl-sn-glycerol 3-phosphate O-acyltransferase (n-C12:0), EC 2.3.1.51
   1-dodecanoyl-sn-glycerol 3-phosphate + Dodecanoyl-ACP (n-C12:0ACP) → Acyl carrier protein + 1,2-didodecanoyl-sn-glycerol 3-phosphate  (cytosol)
   Genes: WP_046577597.1 or WP_046578556.1

4. CDP-diacylglycerol synthetase (n-C12:0), EC 2.7.7.41
   CTP + H+ + 1,2-didodecanoyl-sn-glycerol 3-phosphate → CDP-1,2-didodecanoylglycerol + Diphosphate  (cytosol)
   Genes: WP_046573652.1 or WP_046577040.1

5. Phosphatidylglycerol synthase (n-C12:0), EC 2.7.8.5
   CDP-1,2-didodecanoylglycerol + Glycerol 3-phosphate → CMP + H+ + Phosphatidylglycerophosphate (didodecanoyl, n-C12:0)  (cytosol)

6. Phosphatidylglycerol phosphate phosphatase (n-C14:0), EC 3.1.3.27
   H2O + Phosphatidylglycerophosphate (didodecanoyl, n-C12:0) → Phosphatidylglycerol (didodecanoyl, n-C12:0) + Phosphate  (cytosol)
   Genes: WP_046576171.1

7. Phosphatidylserine syntase (n-C12:0), EC 2.7.8.8
   CDP-1,2-didodecanoylglycerol + L-Serine → CMP + H+ + Phosphatidylserine (didodecanoyl, n-C12:0)  (cytosol)
   Genes: WP_046575330.1

8. Phosphatidylserine decarboxylase (n-C12:0), EC 4.1.1.65
   H+ + Phosphatidylserine (didodecanoyl, n-C12:0) → CO2 + Phosphatidylethanolamine (didodecanoyl, n-C12:0)  (cytosol)
   Genes: WP_046578530.1

9. Acyl-(acyl carrier protein):phosphate acyltransferase (C14:0)
   H+ + Myristoyl-ACP (n-C14:0ACP) + Phosphate → Acyl carrier protein + Tetradecanoyl-phosphate (n-C14:0)  (cytosol)
   Genes: WP_046578233.1

10. Acyl-phosphate:glycerol-3-phosphate acyltransferase (C14:0)
   Glycerol 3-phosphate + Tetradecanoyl-phosphate (n-C14:0) → 1-tetradecanoyl-sn-glycerol 3-phosphate + H+ + Phosphate  (cytosol)
   Genes: WP_046577126.1

11. 1-tetradecanoyl-sn-glycerol 3-phosphate O-acyltransferase (n-C14:0), EC 2.3.1.51
   1-tetradecanoyl-sn-glycerol 3-phosphate + Myristoyl-ACP (n-C14:0ACP) → Acyl carrier protein + 1,2-ditetradecanoyl-sn-glycerol 3-phosphate  (cytosol)
   Genes: WP_046577597.1

12. CDP-diacylglycerol synthetase (n-C14:0), EC 2.7.7.41
   CTP + H+ + 1,2-ditetradecanoyl-sn-glycerol 3-phosphate → CDP-1,2-ditetradecanoylglycerol + Diphosphate  (cytosol)
   Genes: WP_046573652.1 or WP_046577040.1

13. Phosphatidylglycerol synthase (n-C14:0)
   CDP-1,2-ditetradecanoylglycerol + Glycerol 3-phosphate → CMP + H+ + Phosphatidylglycerophosphate (ditetradecanoyl, n-C14:0)  (cytosol)

14. Phosphatidylglycerol phosphate phosphatase (n-C14:0)
   H2O + Phosphatidylglycerophosphate (ditetradecanoyl, n-C14:0) → Phosphatidylglycerol (ditetradecanoyl, n-C14:0) + Phosphate  (cytosol)
   Genes: WP_046576171.1

15. Phosphatidylserine syntase (n-C14:0)
   CDP-1,2-ditetradecanoylglycerol + L-Serine → CMP + H+ + Phosphatidylserine (ditetradecanoyl, n-C14:0)  (cytosol)
   Genes: WP_046575330.1

16. Phosphatidylserine decarboxylase (n-C14:0)
   H+ + Phosphatidylserine (ditetradecanoyl, n-C14:0) → CO2 + Phosphatidylethanolamine (ditetradecanoyl, n-C14:0)  (cytosol)
   Genes: WP_046578530.1

17. Phosphatidate phosphatase (n-C14:0)
   H2O + 1,2-ditetradecanoyl-sn-glycerol 3-phosphate → 1,2-Diacyl-sn-glycerol (ditetradecanoyl, n-C14:0) + Phosphate  (cytosol)

18. Diacylglycerol kinase (n-C14:0)
   1,2-Diacyl-sn-glycerol (ditetradecanoyl, n-C14:0) + ATP → ADP + H+ + 1,2-ditetradecanoyl-sn-glycerol 3-phosphate  (cytosol)
   Genes: WP_046376344.1 or WP_046575718.1

19. Acyl-(acyl carrier protein):phosphate acyltransferase (C14:1)
   H+ + Phosphate + Cis-tetradec-7-enoyl-[acyl-carrier protein] (n-C14:1) → Acyl carrier protein + Tetradecanoyl-phosphate (n-C14:1)  (cytosol)
   Genes: WP_046578233.1

20. Acyl-phosphate:glycerol-3-phosphate acyltransferase (C14:1)
   Glycerol 3-phosphate + Tetradecanoyl-phosphate (n-C14:1) → 1-tetradec-7-enoyl-sn-glycerol 3-phosphate + H+ + Phosphate  (cytosol)
   Genes: WP_046577126.1

21. 1-tetradec-7-enoyl-sn-glycerol 3-phosphate O-acyltransferase (n-C14:1), EC 2.3.1.51
   1-tetradec-7-enoyl-sn-glycerol 3-phosphate + Cis-tetradec-7-enoyl-[acyl-carrier protein] (n-C14:1) → Acyl carrier protein + 1,2-ditetradec-7-enoyl-sn-glycerol 3-phosphate  (cytosol)
   Genes: WP_046577597.1

22. CDP-diacylglycerol synthetase (n-C14:1), EC 2.7.7.41
   CTP + H+ + 1,2-ditetradec-7-enoyl-sn-glycerol 3-phosphate → CDP-1,2-ditetradec-7-enoylglycerol + Diphosphate  (cytosol)
   Genes: WP_046573652.1

23. Phosphatidylglycerol synthase (n-C14:1)
   CDP-1,2-ditetradec-7-enoylglycerol + Glycerol 3-phosphate → CMP + H+ + Phosphatidylglycerophosphate (ditetradec-7-enoyl, n-C14:1)  (cytosol)

24. Phosphatidylglycerol phosphate phosphatase (n-C14:1)
   H2O + Phosphatidylglycerophosphate (ditetradec-7-enoyl, n-C14:1) → Phosphatidylglycerol (ditetradec-7-enoyl, n-C14:1) + Phosphate  (cytosol)
   Genes: WP_046576171.1

25. Phosphatidylserine syntase (n-C14:1)
   CDP-1,2-ditetradec-7-enoylglycerol + L-Serine → CMP + H+ + Phosphatidylserine (ditetradec-7-enoyl, n-C14:1)  (cytosol)
   Genes: WP_046575330.1

26. Phosphatidylserine decarboxylase (n-C14:1)
   H+ + Phosphatidylserine (ditetradec-7-enoyl, n-C14:1) → CO2 + Phosphatidylethanolamine (ditetradec-7-enoyl, n-C14:1)  (cytosol)
   Genes: WP_046578530.1

27. Phosphatidate phosphatase (n-C14:1)
   H2O + 1,2-ditetradec-7-enoyl-sn-glycerol 3-phosphate → 1,2-Diacyl-sn-glycerol (ditetradec-7-enoyl, n-C14:1) + Phosphate  (cytosol)

28. Diacylglycerol kinase (n-C14:1)
   1,2-Diacyl-sn-glycerol (ditetradec-7-enoyl, n-C14:1) + ATP → ADP + H+ + 1,2-ditetradec-7-enoyl-sn-glycerol 3-phosphate  (cytosol)
   Genes: WP_046575718.1

29. Acyl-(acyl carrier protein):phosphate acyltransferase (C16:0)
   H+ + Palmitoyl-ACP (n-C16:0ACP) + Phosphate → Acyl carrier protein + Hexadecanoyl-phosphate (n-C16:0)  (cytosol)
   Genes: WP_046578233.1

30. Acyl-phosphate:glycerol-3-phosphate acyltransferase (C16:0)
   Glycerol 3-phosphate + Hexadecanoyl-phosphate (n-C16:0) → 1-hexadecanoyl-sn-glycerol 3-phosphate + H+ + Phosphate  (cytosol)
   Genes: WP_046577126.1

31. 1-hexadecanoyl-sn-glycerol 3-phosphate O-acyltransferase (n-C16:0), EC 2.3.1.51
   1-hexadecanoyl-sn-glycerol 3-phosphate + Palmitoyl-ACP (n-C16:0ACP) → Acyl carrier protein + 1,2-dihexadecanoyl-sn-glycerol 3-phosphate  (cytosol)
   Genes: WP_046577597.1 or WP_046578556.1

32. CDP-diacylglycerol synthetase (n-C16:0), EC 2.7.7.41
   CTP + H+ + 1,2-dihexadecanoyl-sn-glycerol 3-phosphate → CDP-1,2-dihexadecanoylglycerol + Diphosphate  (cytosol)
   Genes: WP_046573652.1 or WP_046577040.1

33. CDPPT160
   CDP-1,2-dihexadecanoylglycerol + Myo-Inositol → CMP + H+ + Phosphatidyl 1D myo inositol  (cytosol)
   Genes: WP_046576165.1

34. Phosphatidylglycerol synthase (n-C16:0), EC 2.7.8.5
   CDP-1,2-dihexadecanoylglycerol + Glycerol 3-phosphate → CMP + H+ + Phosphatidylglycerophosphate (dihexadecanoyl, n-C16:0)  (cytosol)

35. Phosphatidylglycerol phosphate phosphatase (n-C16:0), EC 3.1.3.27
   H2O + Phosphatidylglycerophosphate (dihexadecanoyl, n-C16:0) → Phosphatidylglycerol (dihexadecanoyl, n-C16:0) + Phosphate  (cytosol)
   Genes: WP_046576171.1

36. Phosphatidylserine syntase (n-C16:0), EC 2.7.8.8
   CDP-1,2-dihexadecanoylglycerol + L-Serine → CMP + H+ + Phosphatidylserine (dihexadecanoyl, n-C16:0)  (cytosol)
   Genes: WP_046575330.1

37. Phosphatidylserine decarboxylase (n-C16:0), EC 4.1.1.65
   H+ + Phosphatidylserine (dihexadecanoyl, n-C16:0) → CO2 + Phosphatidylethanolamine (dihexadecanoyl, n-C16:0)  (cytosol)
   Genes: WP_046578530.1

38. Phosphatidate phosphatase (n-C16:0), EC 3.1.3.4
   H2O + 1,2-dihexadecanoyl-sn-glycerol 3-phosphate → 1,2-Diacyl-sn-glycerol (dihexadecanoyl, n-C16:0) + Phosphate  (cytosol)
   Genes: WP_046575093.1

39. Diacylglycerol kinase (n-C16:0), EC 2.7.1.107
   1,2-Diacyl-sn-glycerol (dihexadecanoyl, n-C16:0) + ATP → ADP + H+ + 1,2-dihexadecanoyl-sn-glycerol 3-phosphate  (cytosol)
   Genes: WP_046376344.1 or WP_046575718.1

40. Acyl-(acyl carrier protein):phosphate acyltransferase (C16:1)
   H+ + Cis-hexadec-9-enoyl-[acyl-carrier protein] (n-C16:1) + Phosphate → Acyl carrier protein + Hexadecanoyl-phosphate (n-C16:1)  (cytosol)
   Genes: WP_046578233.1

41. Acyl-phosphate:glycerol-3-phosphate acyltransferase (C16:1)
   Glycerol 3-phosphate + Hexadecanoyl-phosphate (n-C16:1) → 1-hexadec-9-enoyl-sn-glycerol 3-phosphate + H+ + Phosphate  (cytosol)
   Genes: WP_046577126.1

42. 1-hexadec-7-enoyl-sn-glycerol 3-phosphate O-acyltransferase (n-C16:1), EC 2.3.1.51
   1-hexadec-9-enoyl-sn-glycerol 3-phosphate + Cis-hexadec-9-enoyl-[acyl-carrier protein] (n-C16:1) → Acyl carrier protein + 1,2-dihexadec-9-enoyl-sn-glycerol 3-phosphate  (cytosol)
   Genes: WP_046577597.1 or WP_046578556.1

43. CDP-diacylglycerol synthetase (n-C16:1), EC 2.7.7.41
   CTP + H+ + 1,2-dihexadec-9-enoyl-sn-glycerol 3-phosphate → CDP-1,2-dihexadec-9-enoylglycerol + Diphosphate  (cytosol)
   Genes: WP_046573652.1 or WP_046577040.1

44. Phosphatidylglycerol synthase (n-C16:1), EC 2.7.8.5
   CDP-1,2-dihexadec-9-enoylglycerol + Glycerol 3-phosphate → CMP + H+ + Phosphatidylglycerophosphate (dihexadec-9-enoyl, n-C16:1)  (cytosol)

45. Phosphatidylglycerol phosphate phosphatase (n-C16:1), EC 3.1.3.27
   H2O + Phosphatidylglycerophosphate (dihexadec-9-enoyl, n-C16:1) → Phosphatidylglycerol (dihexadec-9-enoyl, n-C16:1) + Phosphate  (cytosol)
   Genes: WP_046576171.1

46. Phosphatidylserine syntase (n-C16:1), EC 2.7.8.8
   CDP-1,2-dihexadec-9-enoylglycerol + L-Serine → CMP + H+ + Phosphatidylserine (dihexadec-9-enoyl, n-C16:1)  (cytosol)
   Genes: WP_046575330.1

47. Phosphatidylserine decarboxylase (n-C16:1), EC 4.1.1.65
   H+ + Phosphatidylserine (dihexadec-9-enoyl, n-C16:1) → CO2 + Phosphatidylethanolamine (dihexadec-9enoyl, n-C16:1)  (cytosol)
   Genes: WP_046578530.1

48. Acyl-(acyl carrier protein):phosphate acyltransferase (C18:0)
   H+ + Octadecanoyl-ACP (n-C18:0ACP) + Phosphate → Acyl carrier protein + Octadecanoyl-phosphate (n-C18:0)  (cytosol)
   Genes: WP_046578233.1

49. Acyl-phosphate:glycerol-3-phosphate acyltransferase (C18:0)
   Glycerol 3-phosphate + Octadecanoyl-phosphate (n-C18:0) → 1-octadecanoyl-sn-glycerol 3-phosphate + H+ + Phosphate  (cytosol)
   Genes: WP_046577126.1

50. 1-octadecanoyl-sn-glycerol 3-phosphate O-acyltransferase (n-C18:0), EC 2.3.1.51
   1-octadecanoyl-sn-glycerol 3-phosphate + Octadecanoyl-ACP (n-C18:0ACP) → Acyl carrier protein + 1,2-dioctadecanoyl-sn-glycerol 3-phosphate  (cytosol)
   Genes: WP_046577597.1 or WP_046578556.1

51. CDP-diacylglycerol synthetase (n-C18:0), EC 2.7.7.41
   CTP + H+ + 1,2-dioctadecanoyl-sn-glycerol 3-phosphate → CDP-1,2-dioctadecanoylglycerol + Diphosphate  (cytosol)
   Genes: WP_046573652.1 or WP_046577040.1

52. Phosphatidylglycerol synthase (n-C18:0), EC 2.7.8.5
   CDP-1,2-dioctadecanoylglycerol + Glycerol 3-phosphate → CMP + H+ + Phosphatidylglycerophosphate (dioctadecanoyl, n-C18:0)  (cytosol)

53. Phosphatidylglycerol phosphate phosphatase (n-C18:0), EC 3.1.3.27
   H2O + Phosphatidylglycerophosphate (dioctadecanoyl, n-C18:0) → Phosphatidylglycerol (dioctadecanoyl, n-C18:0) + Phosphate  (cytosol)
   Genes: WP_046576171.1

54. Phosphatidylserine syntase (n-C18:0), EC 2.7.8.8
   CDP-1,2-dioctadecanoylglycerol + L-Serine → CMP + H+ + Phosphatidylserine (dioctadecanoyl, n-C18:0)  (cytosol)
   Genes: WP_046575330.1

55. Phosphatidylserine decarboxylase (n-C18:0), EC 4.1.1.65
   H+ + Phosphatidylserine (dioctadecanoyl, n-C18:0) → CO2 + Phosphatidylethanolamine (dioctadecanoyl, n-C18:0)  (cytosol)
   Genes: WP_046578530.1

56. Acyl-(acyl carrier protein):phosphate acyltransferase (C18:1)
   H+ + Cis-octadec-11-enoyl-[acyl-carrier protein] (n-C18:1) + Phosphate → Acyl carrier protein + Octadecanoyl-phosphate (n-C18:1)  (cytosol)
   Genes: WP_046578233.1

57. Acyl-phosphate:glycerol-3-phosphate acyltransferase (C18:1)
   Glycerol 3-phosphate + Octadecanoyl-phosphate (n-C18:1) → 1-octadec-11-enoyl-sn-glycerol 3-phosphate + H+ + Phosphate  (cytosol)
   Genes: WP_046577126.1

58. 1-octadec-7-enoyl-sn-glycerol 3-phosphate O-acyltransferase (n-C18:1), EC 2.3.1.51
   1-octadec-11-enoyl-sn-glycerol 3-phosphate + Cis-octadec-11-enoyl-[acyl-carrier protein] (n-C18:1) → Acyl carrier protein + 1,2-dioctadec-11-enoyl-sn-glycerol 3-phosphate  (cytosol)
   Genes: WP_046577597.1 or WP_046578556.1

59. CDP-diacylglycerol synthetase (n-C18:1), EC 2.7.7.41
   CTP + H+ + 1,2-dioctadec-11-enoyl-sn-glycerol 3-phosphate → CDP-1,2-dioctadec-11-enoylglycerol + Diphosphate  (cytosol)
   Genes: WP_046573652.1 or WP_046577040.1

60. Phosphatidylglycerol synthase (n-C18:1), EC 2.7.8.5
   CDP-1,2-dioctadec-11-enoylglycerol + Glycerol 3-phosphate → CMP + H+ + Phosphatidylglycerophosphate (dioctadec-11-enoyl, n-C18:1)  (cytosol)

61. Phosphatidylglycerol phosphate phosphatase (n-C18:1), EC 3.1.3.27
   H2O + Phosphatidylglycerophosphate (dioctadec-11-enoyl, n-C18:1) → Phosphatidylglycerol (dioctadec-11-enoyl, n-C18:1) + Phosphate  (cytosol)
   Genes: WP_046576171.1

62. Phosphatidylserine syntase (n-C18:1), EC 2.7.8.8
   CDP-1,2-dioctadec-11-enoylglycerol + L-Serine → CMP + H+ + Phosphatidylserine (dioctadec-11-enoyl, n-C18:1)  (cytosol)
   Genes: WP_046575330.1

63. Phosphatidylserine decarboxylase (n-C18:1), EC 4.1.1.65
   H+ + Phosphatidylserine (dioctadec-11-enoyl, n-C18:1) → CO2 + Phosphatidylethanolamine (dioctadec-11-enoyl, n-C18:1)  (cytosol)
   Genes: WP_046578530.1

64. Diacylglycerol kinase (n-C12:0)
   1,2-Diacyl-sn-glycerol (didodecanoyl, n-C12:0) + ATP → ADP + H+ + 1,2-didodecanoyl-sn-glycerol 3-phosphate  (cytosol)
   Genes: WP_046376344.1 or WP_046575718.1

65. Diacylglycerol kinase (n-C18:0)
   1,2-Diacyl-sn-glycerol (dioctadecanoyl, n-C18:0) + ATP → ADP + H+ + 1,2-dioctadecanoyl-sn-glycerol 3-phosphate  (cytosol)
   Genes: WP_046376344.1 or WP_046575718.1

66. Diacylglycerol kinase (n-C18:1)
   1,2-Diacyl-sn-glycerol (dioctadec-11-enoyl, n-C18:1) + ATP → ADP + H+ + 1,2-dioctadec-11-enoyl-sn-glycerol 3-phosphate  (cytosol)
   Genes: WP_046376344.1 or WP_046575718.1

67. Glycerophosphodiester phosphodiesterase (Glycerophosphoglycerol), EC 3.1.4.46
   Glycerophosphoglycerol + H2O → Glycerol + Glycerol 3-phosphate + H+  (cytosol)
   Genes: WP_046376000.1 or WP_046376199.1 or WP_046575318.1

68. Glycerol-3-phosphate acyltransferase (C12:0), EC 2.3.1.15
   Dodecanoyl-ACP (n-C12:0ACP) + Glycerol 3-phosphate → 1-dodecanoyl-sn-glycerol 3-phosphate + Acyl carrier protein  (cytosol)
   Genes: WP_046578233.1

69. Glycerol-3-phosphate acyltransferase (C14:0), EC 2.3.1.15
   Glycerol 3-phosphate + Myristoyl-ACP (n-C14:0ACP) → 1-tetradecanoyl-sn-glycerol 3-phosphate + Acyl carrier protein  (cytosol)
   Genes: WP_046578233.1

70. Glycerol-3-phosphate acyltransferase (C16:0), EC 2.3.1.15
   Glycerol 3-phosphate + Palmitoyl-ACP (n-C16:0ACP) → 1-hexadecanoyl-sn-glycerol 3-phosphate + Acyl carrier protein  (cytosol)
   Genes: WP_046578233.1

71. Glycerol-3-phosphate acyltransferase (C16:1), EC 2.3.1.15
   Glycerol 3-phosphate + Cis-hexadec-9-enoyl-[acyl-carrier protein] (n-C16:1) → 1-hexadec-9-enoyl-sn-glycerol 3-phosphate + Acyl carrier protein  (cytosol)
   Genes: WP_046578233.1

72. Glycerol-3-phosphate acyltransferase (C18:0), EC 2.3.1.15
   Glycerol 3-phosphate + Octadecanoyl-ACP (n-C18:0ACP) → 1-octadecanoyl-sn-glycerol 3-phosphate + Acyl carrier protein  (cytosol)
   Genes: WP_046578233.1

73. Glycerol-3-phosphate acyltransferase (C18:1), EC 2.3.1.15
   Glycerol 3-phosphate + Cis-octadec-11-enoyl-[acyl-carrier protein] (n-C18:1) → 1-octadec-11-enoyl-sn-glycerol 3-phosphate + Acyl carrier protein  (cytosol)
   Genes: WP_046578233.1

74. Glycerol-3-phosphate dehydrogenase (NAD), EC 1.1.1.94
   Glycerol 3-phosphate + NAD+ ⇌ Dihydroxyacetone phosphate + H+ + NADH  (cytosol)
   Genes: WP_046376358.1 or WP_046580233.1

75. Lysophospholipase L2 (2-acylglycerophosphoethanolamine, n-C16:0), EC 3.1.1.5
   2-Acyl-sn-glycero-3-phosphoethanolamine (n-C16:0) + H2O → Sn-Glycero-3-phosphoethanolamine + H+ + Hexadecanoate (n-C16:0)  (cytosol)
   Genes: WP_046375268.1

76. Glycerophosphodiester phosphodiesterase (Glycerophosphoethanolamine), EC 3.1.4.46
   Sn-Glycero-3-phosphoethanolamine + H2O → Ethanolamine + Glycerol 3-phosphate + H+  (cytosol)
   Genes: WP_046376000.1 or WP_046376199.1 or WP_046575318.1 or WP_046578138.1

77. Lysophospholipase L2 (2-acylglycerophosphoethanolamine, n-C18:0), EC 3.1.1.5
   2-Acyl-sn-glycero-3-phosphoethanolamine (n-C18:0) + H2O → Sn-Glycero-3-phosphoethanolamine + H+ + Octadecanoate (n-C18:0)  (cytosol)
   Genes: WP_046375268.1

78. Phosphatidate phosphatase (periplasmic, n-C12:0)
   H2O + 1,2-didodecanoyl-sn-glycerol 3-phosphate → 1,2-Diacyl-sn-glycerol (didodecanoyl, n-C12:0) + Phosphate  (periplasm)

79. Phosphatidate phosphatase (periplasmic, n-C16:0), EC 3.1.3.4
   H2O + 1,2-dihexadecanoyl-sn-glycerol 3-phosphate → 1,2-Diacyl-sn-glycerol (dihexadecanoyl, n-C16:0) + Phosphate  (periplasm)

80. Phosphatidate phosphatase (periplasmic, n-C18:0)
   H2O + 1,2-dioctadecanoyl-sn-glycerol 3-phosphate → 1,2-Diacyl-sn-glycerol (dioctadecanoyl, n-C18:0) + Phosphate  (periplasm)

81. Phosphatidate phosphatase (periplasmic, n-C18:1)
   H2O + 1,2-dioctadec-11-enoyl-sn-glycerol 3-phosphate → 1,2-Diacyl-sn-glycerol (dioctadec-11-enoyl, n-C18:1) + Phosphate  (periplasm)

82. Phosphatidylglycerol phosphate phosphatase (periplasm, n-C14:0), EC 3.1.3.27
   H2O + Phosphatidylglycerophosphate (didodecanoyl, n-C12:0) → Phosphatidylglycerol (didodecanoyl, n-C12:0) + Phosphate  (periplasm)
   Genes: WP_046576171.1

83. Phospholipase A2 (phosphatidylglycerol, n-C12:0) (periplasm)
   H2O + Phosphatidylglycerol (didodecanoyl, n-C12:0) → 1-Acyl-sn-glycero-3-phosphoglycerol (n-C12:0) + Dodecanoate (n-C12:0) + H+  (periplasm)

84. Lysophospholipase L1 (2-acylglycerophosphoglycerol, n-C12:0) (periplasm)
   1-Acyl-sn-glycero-3-phosphoglycerol (n-C12:0) + H2O → Dodecanoate (n-C12:0) + Glycerophosphoglycerol + H+  (periplasm)
   Genes: WP_046375666.1

85. Glycerophosphodiester phosphodiesterase (Glycerophosphoglycerol), EC 3.1.4.46
   Glycerophosphoglycerol + H2O → Glycerol + Glycerol 3-phosphate + H+  (periplasm)

86. Phosphatidylglycerol phosphate phosphatase (periplasm, n-C14:0)
   H2O + Phosphatidylglycerophosphate (ditetradecanoyl, n-C14:0) → Phosphatidylglycerol (ditetradecanoyl, n-C14:0) + Phosphate  (periplasm)
   Genes: WP_046576171.1

87. Phospholipase A2 (phosphatidylglycerol, n-C14:0) (periplasm)
   H2O + Phosphatidylglycerol (ditetradecanoyl, n-C14:0) → 1-Acyl-sn-glycero-3-phosphoglycerol (n-C14:0) + H+ + Tetradecanoate (n-C14:0)  (periplasm)

88. Lysophospholipase L1 (2-acylglycerophosphoglycerol, n-C14:0) (periplasm)
   1-Acyl-sn-glycero-3-phosphoglycerol (n-C14:0) + H2O → Glycerophosphoglycerol + H+ + Tetradecanoate (n-C14:0)  (periplasm)
   Genes: WP_046375666.1

89. Phosphatidylglycerol phosphate phosphatase (periplasm, n-C14:1)
   H2O + Phosphatidylglycerophosphate (ditetradec-7-enoyl, n-C14:1) → Phosphatidylglycerol (ditetradec-7-enoyl, n-C14:1) + Phosphate  (periplasm)
   Genes: WP_046576171.1

90. Phospholipase A2 (phosphatidylglycerol, n-C14:1) (periplasm)
   H2O + Phosphatidylglycerol (ditetradec-7-enoyl, n-C14:1) → 1-Acyl-sn-glycero-3-phosphoglycerol (n-C14:1) + H+ + Tetradecenoate (n-C14:1)  (periplasm)

91. Lysophospholipase L1 (2-acylglycerophosphoglycerol, n-C14:1) (periplasm)
   1-Acyl-sn-glycero-3-phosphoglycerol (n-C14:1) + H2O → Glycerophosphoglycerol + H+ + Tetradecenoate (n-C14:1)  (periplasm)
   Genes: WP_046375666.1

92. Phosphatidylglycerol phosphate phosphatase (periplasm, n-C16:0), EC 3.1.3.27
   H2O + Phosphatidylglycerophosphate (dihexadecanoyl, n-C16:0) → Phosphatidylglycerol (dihexadecanoyl, n-C16:0) + Phosphate  (periplasm)
   Genes: WP_046576171.1

93. Phospholipase A2 (phosphatidylglycerol, n-C16:0) (periplasm)
   H2O + Phosphatidylglycerol (dihexadecanoyl, n-C16:0) → 1-Acyl-sn-glycero-3-phosphoglycerol (n-C16:0) + H+ + Hexadecanoate (n-C16:0)  (periplasm)

94. Lysophospholipase L1 (2-acylglycerophosphoglycerol, n-C16:0) (periplasm)
   1-Acyl-sn-glycero-3-phosphoglycerol (n-C16:0) + H2O → Glycerophosphoglycerol + H+ + Hexadecanoate (n-C16:0)  (periplasm)
   Genes: WP_046375666.1

95. Phosphatidylglycerol phosphate phosphatase (periplasm, n-C16:1), EC 3.1.3.27
   H2O + Phosphatidylglycerophosphate (dihexadec-9-enoyl, n-C16:1) → Phosphatidylglycerol (dihexadec-9-enoyl, n-C16:1) + Phosphate  (periplasm)
   Genes: WP_046576171.1

96. Phospholipase A2 (phosphatidylglycerol, n-C16:1) (periplasm)
   H2O + Phosphatidylglycerol (dihexadec-9-enoyl, n-C16:1) → 1-Acyl-sn-glycero-3-phosphoglycerol (n-C16:1) + H+ + Hexadecenoate (n-C16:1)  (periplasm)

97. Lysophospholipase L1 (2-acylglycerophosphoglycerol, n-C16:1) (periplasm)
   1-Acyl-sn-glycero-3-phosphoglycerol (n-C16:1) + H2O → Glycerophosphoglycerol + H+ + Hexadecenoate (n-C16:1)  (periplasm)
   Genes: WP_046375666.1

98. Phosphatidylglycerol phosphate phosphatase (periplasm, n-C18:0), EC 3.1.3.27
   H2O + Phosphatidylglycerophosphate (dioctadecanoyl, n-C18:0) → Phosphatidylglycerol (dioctadecanoyl, n-C18:0) + Phosphate  (periplasm)
   Genes: WP_046576171.1

99. Phospholipase A2 (phosphatidylglycerol, n-C18:0) (periplasm)
   H2O + Phosphatidylglycerol (dioctadecanoyl, n-C18:0) → 1-Acyl-sn-glycero-3-phosphoglycerol (n-C18:0) + H+ + Octadecanoate (n-C18:0)  (periplasm)

100. Lysophospholipase L1 (2-acylglycerophosphoglycerol, n-C18:0) (periplasm)
   1-Acyl-sn-glycero-3-phosphoglycerol (n-C18:0) + H2O → Glycerophosphoglycerol + H+ + Octadecanoate (n-C18:0)  (periplasm)
   Genes: WP_046375666.1

101. Phosphatidylglycerol phosphate phosphatase (periplasm, n-C18:1), EC 3.1.3.27
   H2O + Phosphatidylglycerophosphate (dioctadec-11-enoyl, n-C18:1) → Phosphatidylglycerol (dioctadec-11-enoyl, n-C18:1) + Phosphate  (periplasm)
   Genes: WP_046576171.1

102. Phospholipase A2 (phosphatidylglycerol, n-C18:1) (periplasm)
   H2O + Phosphatidylglycerol (dioctadec-11-enoyl, n-C18:1) → 1-Acyl-sn-glycero-3-phosphoglycerol (n-C18:1) + H+ + Octadecenoate (n-C18:1)  (periplasm)

103. Lysophospholipase L1 (2-acylglycerophosphoglycerol, n-C18:1) (periplasm)
   1-Acyl-sn-glycero-3-phosphoglycerol (n-C18:1) + H2O → Glycerophosphoglycerol + H+ + Octadecenoate (n-C18:1)  (periplasm)
   Genes: WP_046375666.1

104. Phospholipase A1 (phosphatidylethanolamine, n-C16:0) (periplasm), EC 3.1.1.32
   H2O + Phosphatidylethanolamine (dihexadecanoyl, n-C16:0) → 2-Acyl-sn-glycero-3-phosphoethanolamine (n-C16:0) + H+ + Hexadecanoate (n-C16:0)  (periplasm)

105. Phospholipase A1 (phosphatidylethanolamine, n-C18:0) (periplasm), EC 3.1.1.32
   H2O + Phosphatidylethanolamine (dioctadecanoyl, n-C18:0) → 2-Acyl-sn-glycero-3-phosphoethanolamine (n-C18:0) + H+ + Octadecanoate (n-C18:0)  (periplasm)

106. Phospholipase A2 (phosphatidate, n-C14:0) (periplasm), EC 3.1.1.4
   H2O + 1,2-ditetradecanoyl-sn-glycerol 3-phosphate → 1-tetradecanoyl-sn-glycerol 3-phosphate + H+ + Tetradecanoate (n-C14:0)  (periplasm)

107. Lysophospholipase L1 (2-acylglycerophosphotidate, n-C14:0) (periplasm), EC 3.1.1.5
   1-tetradecanoyl-sn-glycerol 3-phosphate + H2O → Glycerol 3-phosphate + H+ + Tetradecanoate (n-C14:0)  (periplasm)
   Genes: WP_046375666.1

108. Phospholipase A2 (phosphatidate, n-C14:1) (periplasm), EC 3.1.1.4
   H2O + 1,2-ditetradec-7-enoyl-sn-glycerol 3-phosphate → 1-tetradec-7-enoyl-sn-glycerol 3-phosphate + H+ + Tetradecenoate (n-C14:1)  (periplasm)

109. Lysophospholipase L1 (2-acylglycerophosphotidate, n-C14:1) (periplasm), EC 3.1.1.5
   1-tetradec-7-enoyl-sn-glycerol 3-phosphate + H2O → Glycerol 3-phosphate + H+ + Tetradecenoate (n-C14:1)  (periplasm)
   Genes: WP_046375666.1

110. Phospholipase A2 (phosphatidate, n-C16:1) (periplasm)
   H2O + 1,2-dihexadec-9-enoyl-sn-glycerol 3-phosphate → 1-hexadec-9-enoyl-sn-glycerol 3-phosphate + H+ + Hexadecenoate (n-C16:1)  (periplasm)

111. Lysophospholipase L1 (2-acylglycerophosphotidate, n-C16:1) (periplasm)
   1-hexadec-9-enoyl-sn-glycerol 3-phosphate + H2O → Glycerol 3-phosphate + H+ + Hexadecenoate (n-C16:1)  (periplasm)
   Genes: WP_046375666.1

112. Phospholipase A2 (phosphatidylethanolamine, n-C12:0) (periplasm)
   H2O + Phosphatidylethanolamine (didodecanoyl, n-C12:0) → 1-Acyl-sn-glycero-3-phosphoethanolamine (n-C12:0) + Dodecanoate (n-C12:0) + H+  (periplasm)

113. Lysophospholipase L1 (2-acylglycerophosphoethanolamine, n-C12:0) (periplasm)
   1-Acyl-sn-glycero-3-phosphoethanolamine (n-C12:0) + H2O → Dodecanoate (n-C12:0) + Sn-Glycero-3-phosphoethanolamine + H+  (periplasm)
   Genes: WP_046375666.1

114. Phospholipase A2 (phosphatidylethanolamine, n-C14:0) (periplasm)
   H2O + Phosphatidylethanolamine (ditetradecanoyl, n-C14:0) → 1-Acyl-sn-glycero-3-phosphoethanolamine (n-C14:0) + H+ + Tetradecanoate (n-C14:0)  (periplasm)

115. Lysophospholipase L1 (2-acylglycerophosphoethanolamine, n-C14:0) (periplasm)
   1-Acyl-sn-glycero-3-phosphoethanolamine (n-C14:0) + H2O → Sn-Glycero-3-phosphoethanolamine + H+ + Tetradecanoate (n-C14:0)  (periplasm)
   Genes: WP_046375666.1

116. Phospholipase A2 (phosphatidylethanolamine, n-C14:1) (periplasm)
   H2O + Phosphatidylethanolamine (ditetradec-7-enoyl, n-C14:1) → 1-Acyl-sn-glycero-3-phosphoethanolamine (n-C14:1) + H+ + Tetradecenoate (n-C14:1)  (periplasm)

117. Lysophospholipase L1 (2-acylglycerophosphoethanolamine, n-C14:1) (periplasm)
   1-Acyl-sn-glycero-3-phosphoethanolamine (n-C14:1) + H2O → Sn-Glycero-3-phosphoethanolamine + H+ + Tetradecenoate (n-C14:1)  (periplasm)
   Genes: WP_046375666.1

118. Phospholipase A2 (phosphatidylethanolamine, n-C16:1) (periplasm)
   H2O + Phosphatidylethanolamine (dihexadec-9enoyl, n-C16:1) → 1-Acyl-sn-glycero-3-phosphoethanolamine (n-C16:1) + H+ + Hexadecenoate (n-C16:1)  (periplasm)

119. Lysophospholipase L1 (2-acylglycerophosphoethanolamine, n-C16:1) (periplasm)
   1-Acyl-sn-glycero-3-phosphoethanolamine (n-C16:1) + H2O → Sn-Glycero-3-phosphoethanolamine + H+ + Hexadecenoate (n-C16:1)  (periplasm)
   Genes: WP_046375666.1

120. Phospholipase A2 (phosphatidylethanolamine, n-C18:1) (periplasm)
   H2O + Phosphatidylethanolamine (dioctadec-11-enoyl, n-C18:1) → 1-Acyl-sn-glycero-3-phosphoethanolamine (n-C18:1) + H+ + Octadecenoate (n-C18:1)  (periplasm)

121. Lysophospholipase L1 (2-acylglycerophosphoethanolamine, n-C18:1) (periplasm)
   1-Acyl-sn-glycero-3-phosphoethanolamine (n-C18:1) + H2O → Sn-Glycero-3-phosphoethanolamine + H+ + Octadecenoate (n-C18:1)  (periplasm)
   Genes: WP_046375666.1